Organism: Secale cereale
Source: MapMan bin assignment (PLAZA 5.0)

Genes assigned to this bin (5):
GWHGASIY014520, GWHGASIY026549, GWHGASIY026550, GWHGASIY040547, GWHGASIY042804

MapMan bin: Nutrient uptake > nitrogen assimilation > systemic nitrogen signalling > signalling polypeptide (CEP)
Identifier: 25.1.1.1
Parent bin: Nutrient uptake > nitrogen assimilation > systemic nitrogen signalling
